RNA processing > RNA chaperone activities > RNA chaperone (CSP)
Utricularia gibba, MapMan bin assignment (PLAZA 5.0)

Identifier: 16.7.1
Parent bin: RNA processing > RNA chaperone activities

Genes assigned to this bin (2):
- unitig_699.g19708
- unitig_52.g17255
